EMBL GEMs Nautilia profundicola AmH, a genome-scale metabolic model of Nautilia profundicola AmH: subsystems with one or two reactions
The model file names no subsystems; reactions are grouped by the subsystem or pathway that their identifiers have in BiGG, VMH, KEGG or MetaCyc, so a group may be only a fragment of its pathway.

PHAs Metabolism
- (R)-3-Hydroxytetradecanoyl-[acyl-carrier protein] + Coenzyme A <=> Acyl carrier protein + (R)-3-hydroxytetradecanoyl-coa in the cytosol. 3 Hydroxyacyl ACPCoA Transacylase, no gene assigned.
- 3-Oxotetradecanoyl-CoA + H+ + Nicotinamide adenine dinucleotide phosphate - reduced <=> Nicotinamide adenine dinucleotide phosphate + (R)-3-hydroxytetradecanoyl-coa in the cytosol. 3R  3 Hydroxyacyl CoANADP oxidoreductase (EC 1.1.1.36), no gene assigned.

Tyrosine metabolism
- 5-Carboxymethyl-2-hydroxymuconate => 5-Carboxy-2-oxohept-3-enedioate in the cytosol. 5 carboxymethyl 2 hydroxymuconate delta isomerase (EC 5.3.3.10), no gene assigned.
- 2-Hydroxyhepta-2-4-dienedioate <=> 2-Oxohept-3-ene-1,7-dioate in the cytosol. 2-hydroxyhepta-2,4-diene-1,7-dioate isomerase, encoded by WP_015901845.1.

Pyruvate Met
- Acetyl phosphate + H2O => Acetate + H+ + Phosphate in the cytosol. Acylphosphatase (2) (EC 3.6.1.7), encoded by WP_012663938.1.

Thiamine metabolism
- 5-amino-1-(5-phospho-D-ribosyl)imidazole + 2 H+ => 4-Amino-5-hydroxymethyl-2-methylpyrimidine + Glycolaldehyde + Phosphate in the cytosol. 4 amino 5 hydroxymethyl 2 methylpyrimidine synthetase, encoded by WP_015901788.1.

IMP Biosynthesis
- 5-amino-1-(5-phospho-D-ribosyl)imidazole + CO2 <=> 5-amino-1-(5-phospho-D-ribosyl)imidazole-4-carboxylate + H+ in the cytosol. Phosphoribosylaminoimidazole carboxylase (EC 4.1.1.21), encoded by WP_015902612.1.

Tryptophan metabolism
- H2O + Nicotinamide adenine dinucleotide + Indole 3 acetaldehyde => 2 H+ + Nicotinamide adenine dinucleotide - reduced + Indole 3 acetate in the cytosol. Aldehyde dehydrogenase (indole-3-acetaldehyde, NAD) (EC 1.2.1.3), no gene assigned.

Phenylalanine, tyrosine and tryptophan biosynthesis
- Chorismate + Ammonium => Anthranilate + H+ + H2O + Pyruvate in the cytosol. Anthranilate synthase 2 (EC 4.1.3.27), encoded by WP_012663796.1 and WP_015902358.1.

Sulfur metabolism
- Adenosine 5'-phosphosulfate + Reduced thioredoxin => AMP + 2 H+ + Sulfite + Oxidized thioredoxin in the cytosol. Adenosine 5'-phosphosulfate reductase; (EC 1.8.4.10), no gene assigned.
- 2 Reduced glutathione + Thiosulfate <=> Oxidized glutathione + Hydrogen sulfide + Sulfite in the cytosol. Thiosulfate Reductase (EC 2.8.1.3), no gene assigned.

Fatty acid synthesis
- Acetoacetyl-ACP + 23 H+ + 7 Malonyl-[acyl-carrier protein] + 16 Nicotinamide adenine dinucleotide phosphate - reduced => 7 Acyl carrier protein + 7 CO2 + 8 H2O + 16 Nicotinamide adenine dinucleotide phosphate + Octadecanoyl-ACP (n-C18:0ACP) in the cytosol. C180SN, encoded by WP_015901865.1 and WP_015901892.1 and WP_015902246.1 and WP_015902812.1.
- 2 H+ + Malonyl-[acyl-carrier protein] + Nicotinamide adenine dinucleotide phosphate - reduced + Palmitoyl-ACP (n-C16:0ACP) => (R)-3-Hydroxyoctadecanoyl-[acyl-carrier protein] + Acyl carrier protein + CO2 + Nicotinamide adenine dinucleotide phosphate in the cytosol. KAS HP2, encoded by WP_015901865.1 and WP_015901892.1 and WP_015902246.1 and WP_015902812.1.

Glycerolipid Synthesis
- H2O + CDP-Diacylglycerol Hp specific => CMP + 2 H+ + Phosphatidic acid Hp specific in the cytosol. CDAPPA HP (EC 3.6.1.26), no gene assigned.
- CTP + H+ + Phosphatidic acid Hp specific <=> Diphosphate + CDP-Diacylglycerol Hp specific in the cytosol. DASYN HP (EC 2.7.7.41), encoded by WP_012663554.1.

Nucleotides
- CMP + CTP <=> 2 CDP in the cytosol. Adenylate kinase, no gene assigned.
- ATP + H+ + Sulfate => Adenosine 5'-phosphosulfate + Diphosphate in the cytosol. Sulfate adenylyltransferase (EC 2.7.7.4), encoded by WP_015902409.1.

Nucleotide Metabolism
- ATP + Ammonium + UTP => ADP + CTP + 2 H+ + Phosphate in the cytosol. CTP synthase  NH3 (EC 6.3.4.2), encoded by WP_015902589.1.

Pyrimidine metabolism
- CTP + H+ + H2O => Ammonium + UTP in the cytosol. DCTP deaminase (EC 3.5.4.13), encoded by WP_015902762.1.
- H+ + IDP + Phosphoenolpyruvate => ITP + Pyruvate in the cytosol. Pyruvate kinase(5) (EC 2.7.1.40), encoded by WP_012663813.1.

UTP/CTP de novo Synthesis
- (S)-Dihydroorotate + Menaquinone 6 <=> Orotate + Menaquinol 6 in the cytosol. DHORD3 (EC 1.3.3.1), encoded by WP_015902123.1.

Fatty Acid Degradation
- ATP + Coenzyme A + Tetradecanoate (n-C14:0) => AMP + Diphosphate + Tetradecanoyl-CoA (n-C14:0CoA) in the cytosol. Fatty acid  CoA ligase  tetradecanoate, encoded by WP_083757960.1.

Methane metabolism
- Formate + Nicotinamide adenine dinucleotide => CO2 + Nicotinamide adenine dinucleotide - reduced in the cytosol. Formate dehydrogenase (EC 1.2.1.2), encoded by (WP_015901963.1 and WP_015902062.1) or (WP_015901963.1 and WP_015902574.1).

Wood Ljungadhl Pathway
- CO2 + H+ + Ferredoxin (reduced form 4:2) => Formate + Ferredoxin (oxidized form 4:2) in the cytosol. Formate Dehydrogenase(Ferredoxin dependent), encoded by WP_015902062.1 or WP_015902574.1.

Central Metabolism
- Menaquinone 8 [cytosol] + Succinate [cytosol] + 2 H+ [periplasm] => Fumarate [cytosol] + 2 H+ [cytosol] + Menaquinol 8 [cytosol]. Fumarate reductase / succinate dehydrogenase (irreversible) (periplasmic, membrane potential dissipating), encoded by WP_012664014.1 and WP_015902444.1 and WP_015902466.1.

TCA cycle
- Fumarate + Menaquinol 6 => Succinate + Menaquinone 6 in the cytosol. FRD5 (EC 1.3.99.1), no gene assigned.
- Nicotinamide adenine dinucleotide + Dihydrolipoamide => H+ + Nicotinamide adenine dinucleotide - reduced + Lipoamide in the cytosol. Pyruvate dehydrogenase (dihydrolipoamide dehydrogenase) reversible (EC 1.8.1.4), encoded by WP_015902278.1.

Galactose metabolism
- Alpha-D-Galactose 1-phosphate + H+ + UTP <=> Diphosphate + UDPgalactose in the cytosol. Galactose 1 phosphate uridylyltransferase (EC 2.7.7.64), no gene assigned.

Glyoxylate Metabolism
- ATP + (R)-Glycerate => 3-Phospho-D-glycerate + ADP + H+ in the cytosol. Glycerate kinase (EC 2.7.1.31), no gene assigned.

Nitrite metabolism
- 2 H+ + Nicotinamide adenine dinucleotide - reduced + Hydroxylamine => H2O + Nicotinamide adenine dinucleotide + Ammonium in the cytosol. Hydroxylamine reductase (EC 1.7.99.1), encoded by WP_015902609.1.

Butanoate metabolism
- CO2 + H2O <=> H+ + Bicarbonate in the cytosol. HCO3 equilibration reaction (EC 4.2.1.1), encoded by WP_012663481.1 (can also be spontaneous).

Respiratory chain
- 2 H+ [cytosol] + H2 [extracellular space] + Menaquinone 6 [cytosol] => 2 H+ [extracellular space] + Menaquinol 6 [cytosol]. HYDA1, encoded by WP_012663540.1 and WP_015901801.1 and WP_015902061.1 and WP_015902761.1.

Carbohydrates and related molecules
- 2-Methylcitrate <=> Methylisocitrate in the cytosol. Methyl cis aconitase, no gene assigned.

Polyprenyl Metabolism
- 2-C-methyl-D-erythritol 2,4-cyclodiphosphate + H+ => 1-hydroxy-2-methyl-2-(E)-butenyl 4-diphosphate + H2O in the cytosol. 2C-methyl-D-erythritol 2,4 cyclodiphosphate dehydratase, encoded by WP_015901959.1.

Other
- H+ + Ammonia <=> Ammonium in the cytosol. Ammomnium proton dissociation, spontaneous (no gene).

Biomass and maintenance functions
- ATP + H2O => ADP + H+ + Phosphate in the cytosol. Nucleoside-triphosphatase (ATP) (EC 3.6.4.9), encoded by WP_015901877.1 or WP_015901989.1.
- ATP + H2O => ADP + H+ + Phosphate in the cytosol. ATP maintenance requirement (EC 3.6.1.15, 3.6.1.3, 3.6.1.5), spontaneous (no gene).

Nitrate Reduction Pathway
- 5 H+ + Nitrite + 2 Ferredoxin (reduced form 4:2) => H2O + 2 Ferredoxin (oxidized form 4:2) + Hydroxylamine in the cytosol. Nitrite Reductase (hydroxylamine forming), no gene assigned.

Glycolysis
- Coenzyme A + FMN + H+ + Pyruvate => Acetyl-CoA + CO2 + Reduced FMN in the cytosol. PDH2, encoded by WP_012663718.1 and WP_012663892.1 and WP_015902393.1 and WP_015902470.1.

Gluconeogenesis
- H+ + Pyruvate + Lipoamide => CO2 + S-Acetyldihydrolipoamide in the cytosol. Pyruvate dehydrogenase (lipoamide) (EC 1.2.4.1), encoded by WP_012663945.1.
- Coenzyme A + S-Acetyldihydrolipoamide <=> Acetyl-CoA + Dihydrolipoamide in the cytosol. Pyruvate dehydrogenase (dihydrolipoamide) reversible (EC 2.3.1.12), no gene assigned.

Respiration
- ATP + Diphosphate => ADP + Inorganic triphosphate in the cytosol. Polyphosphate kinase, encoded by WP_015901937.1.
- ATP + Phosphate => ADP + Diphosphate in the cytosol. Polyphosphate kinase, encoded by WP_015901937.1.

Putative Transporters
- H+ [extracellular space] + Phenylpropanoate [extracellular space] <=> H+ [cytosol] + Phenylpropanoate [cytosol]. 3-phenylpropionate transport via proton symport, reversible, encoded by WP_012663451.1.

Nucleotides and nucleic acids
- ATP + N2-Formyl-N1-(5-phospho-D-ribosyl)glycinamide + L-Glutamine + H2O => ADP + 2-(Formamido)-N1-(5-phospho-D-ribosyl)acetamidine + L-Glutamate + 2 H+ + Phosphate in the cytosol. Phosphoribosylformylglycinamidine synthase (EC 6.3.5.3), encoded by WP_015901998.1 and WP_015902115.1 and WP_015902556.1.

Vitamin B6 metabolism
- O2 + Pyridoxine => Hydrogen peroxide + Pyridoxal in the cytosol. Pyridoxine oxidase (EC 1.4.3.5), no gene assigned.

Oxidoreduction of electron transfer metabolites
- H+ + Nicotinamide adenine dinucleotide phosphate - reduced + Succinyl-CoA <=> Coenzyme A + Nicotinamide adenine dinucleotide phosphate + Succinic semialdehyde in the cytosol. Succinyl-coA reductase (NADPH) (EC 1.2.1.76), encoded by WP_015901839.1.

SUCC transport
- ATP [cytosol] + H2O [cytosol] + Succinate [extracellular space] => ADP [cytosol] + H+ [cytosol] + Phosphate [cytosol] + Succinate [cytosol]. Succinate transport via ABC system, encoded by WP_012663709.1.

Photosynthesis
- Succinate [cytosol] + Plastoquinone [periplasm] => Fumarate [cytosol] + Plastoquinol [periplasm]. Succinate dehydrogenase (periplasm), encoded by WP_012663782.1 and WP_015902160.1.

Cofactor and Prosthetic Group Metabolism
- Hydrogen peroxide + Reduced thioredoxin => 2 H2O + Oxidized thioredoxin in the cytosol. Hydrogen peroxide reductase (thioredoxin) (EC 1.11.1.16), encoded by WP_015901897.1 and WP_015902085.1.

Glycine, serine, alanine, and threonine metabolism
- L-Allo-threonine => Acetaldehyde + Glycine in the cytosol. L-allo-Threonine Aldolase (EC 4.1.2.5), no gene assigned.

ATP-driven transport
- ATP [cytosol] + H2O [cytosol] + L-Threonine [extracellular space] => ADP [cytosol] + H+ [cytosol] + Phosphate [cytosol] + L-Threonine [cytosol]. L-threonine transport via ABC system, encoded by WP_012663483.1 and WP_012663529.1 and WP_015901829.1 and WP_015902266.1 and WP_015902335.1.

Nucleotide interconversion
- DUMP + Reduced FMN + 5,10-Methylenetetrahydrofolate => DTMP + FMN + 5,6,7,8-Tetrahydrofolate in the cytosol. TMDSf (EC 2.1.1.45), no gene assigned.